Glyoxylate Metabolism in Pseudomonas rhizosphaerae DSM 16299
Subsystem of EMBL GEMs Pseudomonas rhizosphaerae DSM 16299, a genome-scale metabolic model of Pseudomonas rhizosphaerae DSM 16299. It holds 3 reactions and 3 genes.
The model file names no subsystems; reactions are grouped by the subsystem or pathway that their identifiers have in BiGG, VMH, KEGG or MetaCyc, so a group may be only a fragment of its pathway.

reaction | equation | compartment | EC | gene rule | PMID
Glycerate kinase | ATP + (R)-Glycerate => 3-Phospho-D-glycerate + ADP + H+ | cytosol | 2.7.1.31 | WP_043189397.1 | -
Glycolate dehydrogenase (NAD) | Glyoxylate + H+ + NADH => Glycolate + NAD+ | cytosol | 1.1.1.79 | WP_043191771.1 or WP_043192983.1 | -
Glycolate dehydrogenase (NADP) | Glyoxylate + H+ + NADPH => Glycolate + NADP+ | cytosol | 1.1.1.79 | WP_043191771.1 or WP_043192983.1 | -

Genes: WP_043189397.1, WP_043191771.1, WP_043192983.1